Pathway: Glycolysis / Gluconeogenesis - Baekduia alba
KEGG pathway bala00010
Organism: Baekduia alba (Prokaryotes > Bacteria > Actinomycetota > Baekduia)
Derived from the reference map by orthology, which does not show that the pathway is active here.
Class: Metabolism > Carbohydrate metabolism

Glycolysis, core module involving three-carbon compounds (module M00002, complete in this genome):
1. Glycerone phosphate <=> D-Glyceraldehyde 3-phosphate. D-Glyceraldehyde 3-phosphate <=> Glycerone phosphate (R01015, EC 5.3.1.1). Catalysed by triosephosphate isomerase (TIM): tpiA (DSM104299_01647).
2. D-Glyceraldehyde 3-phosphate <=> 3-Phospho-D-glyceroyl phosphate. D-Glyceraldehyde 3-phosphate + Orthophosphate + NAD+ <=> 3-Phospho-D-glyceroyl phosphate + NADH + H+ (R01061, EC 1.2.1.12). Catalysed by glyceraldehyde 3-phosphate dehydrogenase (phosphorylating): gap (DSM104299_01645).
3. 3-Phospho-D-glyceroyl phosphate <=> 3-Phospho-D-glycerate. ATP + 3-Phospho-D-glycerate <=> ADP + 3-Phospho-D-glyceroyl phosphate (R01512, EC 2.7.2.3). Catalysed by phosphoglycerate kinase: pgk (DSM104299_01646).
4. 3-Phospho-D-glycerate <=> 2-Phospho-D-glycerate. 2-Phospho-D-glycerate <=> 3-Phospho-D-glycerate (R01518, EC 5.4.2.12). Catalysed by 2,3-bisphosphoglycerate-independent phosphoglycerate mutase: gpmI (DSM104299_01648); 2,3-bisphosphoglycerate-independent phosphoglycerate mutase: apgM (DSM104299_01714).
5. 2-Phospho-D-glycerate <=> Phosphoenolpyruvate. 2-Phospho-D-glycerate <=> Phosphoenolpyruvate + H2O (R00658, EC 4.2.1.11). Catalysed by enolase 1/2/3: eno (DSM104299_01101), eno2 (DSM104299_02016).
6. Phosphoenolpyruvate => Pyruvate. ATP + Pyruvate <=> ADP + Phosphoenolpyruvate (R00200, EC 2.7.1.40). Catalysed by pyruvate kinase: pyk (DSM104299_00650).

Pyruvate oxidation, pyruvate => acetyl-CoA (module M00307, complete in this genome):
1. Pyruvate + Thiamin diphosphate => 2-(alpha-Hydroxyethyl)thiamine diphosphate. Pyruvate + Thiamin diphosphate <=> 2-(alpha-Hydroxyethyl)thiamine diphosphate + CO2 (R00014, EC 1.2.4.1). Catalysed by pyruvate dehydrogenase E1 component subunit alpha: acoA_1 (DSM104299_00297); pyruvate dehydrogenase E1 component subunit beta: dxs_1 (DSM104299_00296); pyruvate dehydrogenase E1 component: aceE_1 (DSM104299_00908), aceE_2 (DSM104299_01780).
2. 2-(alpha-Hydroxyethyl)thiamine diphosphate + Enzyme N6-(lipoyl)lysine <=> [Dihydrolipoyllysine-residue acetyltransferase] S-acetyldihydrolipoyllysine + Thiamin diphosphate (R03270, EC 1.2.4.1). Catalysed by pyruvate dehydrogenase E1 component subunit alpha: acoA_1; pyruvate dehydrogenase E1 component subunit beta: dxs_1; pyruvate dehydrogenase E1 component: aceE_1, aceE_2.
3. [Dihydrolipoyllysine-residue acetyltransferase] S-acetyldihydrolipoyllysine <=> Acetyl-CoA + Enzyme N6-(dihydrolipoyl)lysine. Acetyl-CoA + Enzyme N6-(dihydrolipoyl)lysine <=> CoA + [Dihydrolipoyllysine-residue acetyltransferase] S-acetyldihydrolipoyllysine (R02569, EC 2.3.1.12). Catalysed by pyruvate dehydrogenase E2 component (dihydrolipoyllysine-residue acetyltransferase): odhB (DSM104299_00410), aceF (DSM104299_00909), pdhC (DSM104299_01781), sucB (DSM104299_05646).
- Alternative to steps 1-3: Pyruvate => Acetyl-CoA. Pyruvate + CoA + NAD+ <=> Acetyl-CoA + CO2 + NADH + H+ (R00209, EC 1.2.1.104). Catalysed by pyruvate dehydrogenase E1 component subunit alpha: acoA_1; pyruvate dehydrogenase E1 component subunit beta: dxs_1; pyruvate dehydrogenase E1 component: aceE_1, aceE_2; dihydrolipoyl dehydrogenase: lpdC_1 (DSM104299_00302), lpd_1 (DSM104299_00417), DSM104299_00910, lpdC_2 (DSM104299_01782); pyruvate dehydrogenase E2 component (dihydrolipoyllysine-residue acetyltransferase): odhB, aceF, pdhC, sucB.
4. Enzyme N6-(dihydrolipoyl)lysine <=> Enzyme N6-(lipoyl)lysine. Enzyme N6-(dihydrolipoyl)lysine + NAD+ <=> Enzyme N6-(lipoyl)lysine + NADH + H+ (R07618, EC 1.8.1.4). Catalysed by dihydrolipoyl dehydrogenase: lpdC_1, lpd_1, DSM104299_00910, lpdC_2.

Glycolysis (Embden-Meyerhof pathway), glucose => pyruvate (module M00001, partly present):
1. alpha-D-Glucose => alpha-D-Glucose 6-phosphate. ATP + alpha-D-Glucose <=> ADP + alpha-D-Glucose 6-phosphate (R01786, EC 2.7.1.2). Catalysed by glucokinase: glkA (DSM104299_01070), nagK (DSM104299_01343), mak (DSM104299_01534).
2. alpha-D-Glucose 6-phosphate <=> D-Fructose 6-phosphate (R13199, EC 5.3.1.9). Catalysed by glucose-6-phosphate isomerase: DSM104299_01341; glucose/mannose-6-phosphate isomerase: DSM104299_01463.
3. D-Fructose 6-phosphate => D-Fructose 1,6-bisphosphate. ATP + D-Fructose 6-phosphate <=> ADP + D-Fructose 1,6-bisphosphate (R00756, EC 2.7.1.11). Catalysed by ATP-dependent phosphofructokinase / diphosphate-dependent phosphofructokinase: pfp (DSM104299_00430).
4. D-Fructose 1,6-bisphosphate <=> Glycerone phosphate + D-Glyceraldehyde 3-phosphate. Reaction R01068. No gene is listed for this step.
5. Glycerone phosphate <=> D-Glyceraldehyde 3-phosphate. Reaction R01015 (tpiA), as in step 1 of module M00002.
6. D-Glyceraldehyde 3-phosphate <=> 3-Phospho-D-glyceroyl phosphate. Reaction R01061 (gap), as in step 2 of module M00002.
7. 3-Phospho-D-glyceroyl phosphate <=> 3-Phospho-D-glycerate. Reaction R01512 (pgk), as in step 3 of module M00002.
8. 3-Phospho-D-glycerate <=> 2-Phospho-D-glycerate. Reaction R01518 (gpmI, apgM), as in step 4 of module M00002.
9. 2-Phospho-D-glycerate <=> Phosphoenolpyruvate. Reaction R00658 (eno, eno2), as in step 5 of module M00002.
10. Phosphoenolpyruvate => Pyruvate. Reaction R00200 (pyk), as in step 6 of module M00002.

Gluconeogenesis, oxaloacetate => fructose-6P (module M00003, partly present):
1. Oxaloacetate => Phosphoenolpyruvate. GTP + Oxaloacetate <=> GDP + Phosphoenolpyruvate + CO2 (R00431, EC 4.1.1.32). Catalysed by phosphoenolpyruvate carboxykinase (GTP): pckG (DSM104299_01898). Alternatively: ITP + Oxaloacetate <=> IDP + Phosphoenolpyruvate + CO2 (R00726, EC 4.1.1.32). Catalysed by phosphoenolpyruvate carboxykinase (GTP): pckG.
2. Phosphoenolpyruvate <=> 2-Phospho-D-glycerate. Reaction R00658 (eno, eno2), as in step 5 of module M00002.
3. 2-Phospho-D-glycerate <=> 3-Phospho-D-glycerate. Reaction R01518 (gpmI, apgM), as in step 4 of module M00002.
4. 3-Phospho-D-glycerate <=> 3-Phospho-D-glyceroyl phosphate. Reaction R01512 (pgk), as in step 3 of module M00002.
5. 3-Phospho-D-glyceroyl phosphate <=> D-Glyceraldehyde 3-phosphate. Reaction R01061 (gap), as in step 2 of module M00002.
6. D-Glyceraldehyde 3-phosphate <=> Glycerone phosphate. Reaction R01015 (tpiA), as in step 1 of module M00002.
7. Glycerone phosphate + D-Glyceraldehyde 3-phosphate <=> D-Fructose 1,6-bisphosphate. Reaction R01068. No gene is listed for this step.
8. D-Fructose 1,6-bisphosphate => D-Fructose 6-phosphate. D-Fructose 1,6-bisphosphate + H2O <=> D-Fructose 6-phosphate + Orthophosphate (R00762, EC 3.1.3.11). Catalysed by fructose-1,6-bisphosphatase II: glpX (DSM104299_01350).

Further reactions:
- alpha-D-Glucose <=> beta-D-Glucose (R01602, EC 5.1.3.3). Catalysed by aldose 1-epimerase: DSM104299_04704, DSM104299_05024.
- beta-D-Glucose => beta-D-Glucose 6-phosphate. ATP + beta-D-Glucose <=> ADP + beta-D-Glucose 6-phosphate (R01600, EC 2.7.1.2). Catalysed by glucokinase: glkA, nagK, mak.
- alpha-D-Glucose 6-phosphate <=> beta-D-Glucose 6-phosphate (R02739, EC 5.3.1.9). Catalysed by glucose-6-phosphate isomerase: DSM104299_01341; glucose/mannose-6-phosphate isomerase: DSM104299_01463.
- alpha-D-Glucose 6-phosphate <=> beta-D-Fructose 6-phosphate (R02740, EC 5.3.1.9). Catalysed by glucose-6-phosphate isomerase: DSM104299_01341; glucose/mannose-6-phosphate isomerase: DSM104299_01463.
- D-Fructose 6-phosphate <=> D-Fructose 1,6-bisphosphate. Diphosphate + D-Fructose 6-phosphate <=> Orthophosphate + D-Fructose 1,6-bisphosphate (R00764, EC 2.7.1.90). Catalysed by ATP-dependent phosphofructokinase / diphosphate-dependent phosphofructokinase: pfp.
- Pyruvate <=> Phosphoenolpyruvate. ATP + Pyruvate + Orthophosphate <=> AMP + Phosphoenolpyruvate + Diphosphate (R00206, EC 2.7.9.1). Catalysed by pyruvate, orthophosphate dikinase: ppdK_1 (DSM104299_00474), ppdK_2 (DSM104299_03069).
- Acetyl-CoA => Acetate. ATP + Acetate + CoA <=> ADP + Acetyl-CoA + Orthophosphate (R00229, EC 6.2.1.13). Catalysed by acetate---CoA ligase (ADP-forming): fcs1 (DSM104299_00482).
- Acetate => Acetyl-CoA. ATP + Acetate + CoA <=> AMP + Diphosphate + Acetyl-CoA (R00235, EC 6.2.1.1). Catalysed by acetyl-CoA synthetase: acsA_1 (DSM104299_00720), acsA_2 (DSM104299_00722), acsA_3 (DSM104299_01875), acs (DSM104299_03691).
- Acetaldehyde <=> Acetate. Acetaldehyde + NAD+ + H2O <=> Acetate + NADH + H+ (R00710, EC 1.2.1.3). Catalysed by aldehyde dehydrogenase (NAD+): aldA (DSM104299_01198), styD_2 (DSM104299_04127).
- Ethanol <=> Acetaldehyde. Ethanol + NADP+ <=> Acetaldehyde + NADPH + H+ (R00746, EC 1.1.1.2). Catalysed by alcohol dehydrogenase (NADP+): adhA_1 (DSM104299_01910).
- Ethanol <=> Acetaldehyde. Ethanol + NAD+ <=> Acetaldehyde + NADH + H+ (R00754, EC 1.1.1.1). Catalysed by S-(hydroxymethyl)glutathione dehydrogenase / alcohol dehydrogenase: flhA_2 (DSM104299_01054); alcohol dehydrogenase, propanol-preferring: adhA_2 (DSM104299_02451).
- Salicin 6-phosphate => beta-D-Glucose 6-phosphate. Salicin 6-phosphate + H2O <=> Salicyl alcohol + beta-D-Glucose 6-phosphate (R05134, EC 3.2.1.86). Catalysed by 6-phospho-beta-glucosidase: glvA (DSM104299_05242).
- Arbutin 6-phosphate => beta-D-Glucose 6-phosphate. Arbutin 6-phosphate + H2O <=> Hydroquinone + beta-D-Glucose 6-phosphate (R05133, EC 3.2.1.86). Catalysed by 6-phospho-beta-glucosidase: glvA.

Modules complete in this genome:
- Glycolysis, core module involving three-carbon compounds (M00002)
- Pyruvate oxidation, pyruvate => acetyl-CoA (M00307)
